Pathway: Glycosphingolipid biosynthesis - globo and isoglobo series - Aedes albopictus (Asian tiger mosquito)
KEGG pathway aalb00603
Organism: Aedes albopictus (Asian tiger mosquito) (Eukaryotes > Animals > Insects > Diptera)
Projected from a reference pathway through KEGG orthologs, so not all of it need apply to this organism.
Class: Metabolism > Glycan biosynthesis and metabolism

[Reactions]
  Lactosylceramide => Globotriaosylceramide. UDP-D-galactose + Lactosylceramide <=> UDP + Globotriaosylceramide (R05960, EC 2.4.1.228). Catalysed by lactosylceramide 4-alpha-galactosyltransferase: 109402519, 109427936.
  Globoside => Globotriaosylceramide. H2O + Globoside <=> N-Acetyl-D-galactosamine + Globotriaosylceramide (R05963, EC 3.2.1.52). Catalysed by hexosaminidase: Hexo1 (109406422), 109417270, Hexo2 (115264180), 115264185.
  Forssman antigen => Globoside. H2O + Forssman antigen <=> N-Acetyl-D-galactosamine + Globoside (R05966, EC 3.2.1.49). Catalysed by alpha-N-acetylgalactosaminidase: 109409620, 109409681, 109413741.
  Globoside => IV4-alpha-Gal-Gb4Cer. UDP-D-galactose + Globoside <=> UDP + IV4-alpha-Gal-Gb4Cer (R11376, EC 2.4.1.228). Catalysed by lactosylceramide 4-alpha-galactosyltransferase: 109402519, 109427936.
  NORint => NOR2 antigen. UDP-D-galactose + NORint <=> UDP + NOR2 antigen (R11377, EC 2.4.1.228). Catalysed by lactosylceramide 4-alpha-galactosyltransferase: 109402519, 109427936.
